Organism: Ilyobacter polytropus DSM 2926. Proteins placed by automatic annotation (unreviewed entries).

Sub-pathway: glutathione from L-cysteine and L-glutamate
Step 1 of 2: glutamate--cysteine ligase (EC 6.3.2.2). Genes: Ilyop_2383 (E3HDE3)
  L-cysteine + L-glutamate + ATP = gamma-L-glutamyl-L-cysteine + ADP + phosphate + H(+) [RHEA:13285]

Pathway: glutathione biosynthesis (sulfur metabolism) in Ilyobacter polytropus DSM 2926.
